Chagas disease - Myotis davidii (David's myotis)
KEGG pathway myd05142
Organism: Myotis davidii (David's myotis) (Eukaryotes > Animals > Mammals > Chiroptera)
Genes are placed on KEGG's reference pathway by orthology. The organism may not use every step.
Class: Human Diseases > Infectious disease: parasitic

Interactions and regulation (reference wiring, genes placed by orthology):
  Key: -> activation, -| inhibition, => induced expression, =| repressed expression, --- binding, -+- dissociation, ..> indirect effect, -/- lost interaction, ... state change.
  TLR4 -> TICAM1 (indirect effect)
  TICAM1 => IFNB1; CCL5; CCL2 (indirect effect)
  IFNG -> IFNGR1/IFNGR2
  IFNGR1/IFNGR2 -> NOS2 (indirect effect)
  TNF -> TNFRSF1A
  TNFRSF1A -> NOS2 (indirect effect)
  the complex of TLR6 + TLR2 -> MYD88
  MYD88 -> IRAK1/IRAK4
  MYD88 -> NOS2 (indirect effect)
  IRAK1/IRAK4 -> TRAF6
  TRAF6 -> MAP2K4; IKBKG/CHUK/IKBKB (indirect effect)
  TRAF6 -> MAPK1/MAPK3; MAPK14 group (MAPK14, MAPK13, MAPK12, MAPK11) (phosphorylation, indirect effect)
  MAP2K4 -> MAPK8/MAPK9/102775351 [JNK] (phosphorylation)
  MAPK8/MAPK9/102775351 [JNK] -> FOS/JUN/JUNB (phosphorylation)
  FOS/JUN/JUNB => IFNB1; CCL5; CCL2; TNF; IL12A/IL12B; IL6; CXCL8; 102765361 [CCL3]/107181935 [CCL3]
  MAPK14 group -> FOS/JUN/JUNB
  MAPK14 group -> PPP2R1B group (PPP2R1B, PPP2R1A, PPP2R2A, PPP2R2B, PPP2R2D, PPP2R2C, PPP2CA, PPP2CB) (indirect effect)
  PPP2R1B group -| IRAK1/IRAK4 (dephosphorylation)
  MAPK1/MAPK3 -> FOS/JUN/JUNB
  IKBKG/CHUK/IKBKB phosphorylates NFKBIA
  NFKBIA -+- NFKB1/RELA
  NFKB1/RELA -> PPP2R1B group
  NFKB1/RELA => IL1B
  TLR9 -> MYD88
  CALR -| C1QA/C1QB/C1QC
  IL10 -| NOS2 (indirect effect)
  TGFB1/TGFB2/TGFB3 -| NOS2 (indirect effect)
  ACE -| KNG1/102761588 [KNG]
  KNG1/102761588 [KNG] -> BDKRB2
  BDKRB2 -> GNAQ group (GNAQ, GNA11, GNA14, GNA15)
  GNAQ group -> PLCB1 group (PLCB1, PLCB4, PLCB3, PLCB2) (indirect effect)
  GNAI2 group (GNAI2, GNAI3, GNAI1, GNAO1) -> PLCB1 group (indirect effect)
  GNAL/102774843 [GNAS]/102775507 [GNAS] -> ADCY1 (indirect effect)
  PIK3R1 group (PIK3R1, PIK3R3, PIK3R2, PIK3CA, PIK3CB, PIK3CD) -> AKT3/AKT2 via Phosphatidylinositol-3,4,5-trisphosphate
  FASLG -> FAS
  FAS -> FADD
  FADD -> CASP8
  FADD --- CFLAR
  CFLAR -| CASP8
  TNFRSF1A -> FADD (indirect effect)
  the complex of TGFBR1 + TGFBR2 -> SMAD2 (phosphorylation)
  SMAD2 => SERPINE1
  FAS -> CASP8 (indirect effect)
  CASP8 -> NFKBIA (indirect effect)
  NFKB1/RELA => IL2
  the complex of 107184444 [TRAV]/102759035 [TRBV] + CD3D group (CD3D, CD3E, CD3G, CD247) -> CASP8 (indirect effect)

Genes:
  PIK3CA (102758951): phosphatidylinositol-4,5-bisphosphate 3-kinase catalytic subunit alpha [K00922; EC 2.7.1.153]
  PIK3CB (102764343): phosphatidylinositol-4,5-bisphosphate 3-kinase catalytic subunit beta [K00922; EC 2.7.1.153]
  PIK3CD (102766356): phosphatidylinositol-4,5-bisphosphate 3-kinase catalytic subunit delta [K00922; EC 2.7.1.153]
  ACE (102756093): angiotensin I converting enzyme [K01283; EC 3.4.15.1]
  FADD (102756704): Fas associated via death domain [K02373]
  NFKB1 (102770715): nuclear factor kappa B subunit 1 [K02580]
  PIK3R1 (102753036): phosphoinositide-3-kinase regulatory subunit 1 [K02649]
  PIK3R3 (102760468): phosphoinositide-3-kinase regulatory subunit 3 [K02649]
  PIK3R2 (102763670): phosphoinositide-3-kinase regulatory subunit 2 [K02649]
  TNF (102758774): tumor necrosis factor [K03156]
  TNFRSF1A (102768884): TNF receptor superfamily member 1A [K03158]
  TRAF6 (102765934): TNF receptor associated factor 6 [K03175; EC 2.3.2.27]
  PPP2R1B (102758648): protein phosphatase 2 scaffold subunit Abeta [K03456]
  PPP2R1A (102762854): protein phosphatase 2 scaffold subunit Aalpha [K03456]
  102761588: kininogen [K03898]
  KNG1 (102761876): kininogen 1 [K03898]
  BDKRB2 (102759299): bradykinin receptor B2 [K03916]
  SERPINE1 (102771956): serpin family E member 1 [K03982]
  C1QA (102757592): complement C1q A chain [K03986]
  C1QB (102756834): complement C1q B chain [K03987]
  C1QC (102757117): complement C1q C chain [K03988]
  102754026: complement C3-like [K03990]
  PPP2R2A (102756870): protein phosphatase 2 regulatory subunit Balpha [K04354]
  PPP2R2B (102772844): protein phosphatase 2 regulatory subunit Bbeta [K04354]
  PPP2R2D (102773953): protein phosphatase 2 regulatory subunit Bdelta [K04354]
  PPP2R2C (102774976): protein phosphatase 2 regulatory subunit Bgamma [K04354]
  MAPK1 (102769037): mitogen-activated protein kinase 1 [K04371; EC 2.7.11.24]
  MAPK3 (102775211): mitogen-activated protein kinase 3 [K04371; EC 2.7.11.24]
  FOS (102764239): Fos proto-oncogene, AP-1 transcription factor subunit [K04379]
  PPP2CA (102762679): protein phosphatase 2 catalytic subunit alpha [K04382; EC 3.1.3.16]
  PPP2CB (102771922): protein phosphatase 2 catalytic subunit beta [K04382; EC 3.1.3.16]
  TGFBR2 (102767756): transforming growth factor beta receptor 2 [K04388; EC 2.7.11.30]
  FASLG (102759597): Fas ligand [K04389]
  FAS (102760302): Fas cell surface death receptor [K04390]
  CASP8 (102761550): caspase 8 [K04398; EC 3.4.22.61]
  MAP2K4 (102769098): mitogen-activated protein kinase kinase 4 [K04430; EC 2.7.12.2]
  MAPK8 (102764416): mitogen-activated protein kinase 8 [K04440; EC 2.7.11.24]
  MAPK9 (102772062): mitogen-activated protein kinase 9 [K04440; EC 2.7.11.24]
  102775351: mitogen-activated protein kinase 10 [K04440; EC 2.7.11.24]
  MAPK14 (102755728): mitogen-activated protein kinase 14 [K04441; EC 2.7.11.24]
  MAPK13 (102756012): mitogen-activated protein kinase 13 [K04441; EC 2.7.11.24]
  MAPK12 (102770021): mitogen-activated protein kinase 12 [K04441; EC 2.7.11.24]
  MAPK11 (102770309): mitogen-activated protein kinase 11 [K04441; EC 2.7.11.24]
  JUN (102752693): Jun proto-oncogene, AP-1 transcription factor subunit [K04448]
  JUNB (107183844): JunB proto-oncogene, AP-1 transcription factor subunit [K04448]
  AKT3 (102772266): AKT serine/threonine kinase 3 [K04456; EC 2.7.11.1]
  AKT2 (102773065): AKT serine/threonine kinase 2 [K04456; EC 2.7.11.1]
  CHUK (102760888): conserved helix-loop-helix ubiquitous kinase [K04467; EC 2.7.11.10]
  SMAD2 (102758819): SMAD family member 2 [K04500]
  IL1B (102769803): interleukin 1 beta [K04519]
  GNAO1 (102765603): G protein subunit alpha o1 [K04534]
  GNAI2 (102754275): G protein subunit alpha i2 [K04630]
  GNAI3 (102765504): G protein subunit alpha i3 [K04630]
  GNAI1 (102766400): G protein subunit alpha i1 [K04630]
  102774843: guanine nucleotide-binding protein G(s) subunit alpha [K04632]
  102775507: guanine nucleotide-binding protein G(s) subunit alpha [K04632]
  GNAL (102759466): G protein subunit alpha L [K04633]
  GNAQ (102760847): G protein subunit alpha q [K04634]
  GNA11 (102771954): G protein subunit alpha 11 [K04635]
  GNA14 (102760560): G protein subunit alpha 14 [K04636]
  GNA15 (102771474): G protein subunit alpha 15 [K04637]
  TGFBR1 (102765185): transforming growth factor beta receptor 1 [K04674; EC 2.7.11.30]
  IFNG (102774208): interferon gamma [K04687]
  CFLAR (102763362): CASP8 and FADD like apoptosis regulator [K04724]
  MYD88 (107183283): myeloid differentiation primary response 88 [K04729]
  IRAK1 (102765985): interleukin 1 receptor associated kinase 1 [K04730; EC 2.7.11.1]
  IRAK4 (102754676): interleukin 1 receptor associated kinase 4 [K04733; EC 2.7.11.1]
  NFKBIA (102763089): NFKB inhibitor alpha [K04734]
  RELA (102770704): RELA proto-oncogene, NF-kB subunit [K04735]
  IFNGR1 (102761556): interferon gamma receptor 1 [K05132]
  IFNGR2 (102751646): interferon gamma receptor 2 [K05133]
  IL6 (102760336): interleukin 6 [K05405]
  IL12A (102753538): interleukin 12A [K05406]
  102765361: C-C motif chemokine 3 [K05408]
  107181935: C-C motif chemokine 3 [K05408]
  IFNB1 (102765800): interferon beta 1 [K05415]
  IL12B (102756968): interleukin 12B [K05425]
  IL2 (102773629): interleukin 2 [K05429]
  IL10 (102774814): interleukin 10 [K05443]
  TICAM1 (102754468): toll like receptor adaptor molecule 1 [K05842]
  PLCB1 (102751685): phospholipase C beta 1 [K05858; EC 3.1.4.11]
  PLCB4 (102751959): phospholipase C beta 4 [K05858; EC 3.1.4.11]
  PLCB3 (102755123): phospholipase C beta 3 [K05858; EC 3.1.4.11]
  PLCB2 (102760520): phospholipase C beta 2 [K05858; EC 3.1.4.11]
  CD3D (102753304): CD3d molecule [K06450]
  CD3E (102753033): CD3e molecule [K06451]
  CD3G (102753586): CD3g molecule [K06452]
  CD247 (102756759): CD247 molecule [K06453]
  IKBKB (102773824): inhibitor of nuclear factor kappa B kinase subunit beta [K07209; EC 2.7.11.10]
  IKBKG (102772051): inhibitor of nuclear factor kappa B kinase subunit gamma [K07210]
  ADCY1 (102759978): adenylate cyclase 1 [K08041; EC 4.6.1.1]
  CALR (102752004): calreticulin [K08057]
  CXCL8 (102761051): C-X-C motif chemokine ligand 8 [K10030]
  TLR2 (102761137): toll like receptor 2 [K10159]
  TLR4 (102756242): toll like receptor 4 [K10160]
  TLR9 (102754177): toll-like receptor 9 [K10161]
  TLR6 (102772469): toll-like receptor 6 [K10169]
  107184444: T cell receptor alpha chain V region [K10784]
  102759035: T-cell receptor beta chain V region [K10785]
  CCL5 (102765937): C-C motif chemokine ligand 5 [K12499]
  NOS2 (102768087): nitric oxide synthase 2 [K13241; EC 1.14.13.39]
  TGFB1 (102752983): transforming growth factor beta 1 [K13375]
  TGFB2 (102755920): transforming growth factor beta 2 [K13376]
  TGFB3 (102767291): transforming growth factor beta 3 [K13377]
  CCL2 (102752374): C-C motif chemokine 2 [K14624]
